Organism: Rattus norvegicus (translated from human by orthology)

Regulation collected from pathway and interaction resources:
- A0A0G2JSI8 regulates transcription of [this gene product] [HTRIdb; PMID 20610535]
- Foxp3 regulates transcription of [this gene product] [HTRIdb; PMID 20554955]
- Binding partners, no direction known: A0A0G2K4N8 [HPRD, SPIKE; PMID 14667819, 17145710]; Hspa5 [HINT, HPRD; PMID 10777498, 26085089]; Serpina3a [HPRD, Lit-BM-17, SPIKE; PMID 14668352]; Serpina3c [HPRD, Lit-BM-17, SPIKE; PMID 14668352]; Serpina3l [HPRD, Lit-BM-17, SPIKE; PMID 14668352]; Serpina3m [HPRD, Lit-BM-17, SPIKE; PMID 14668352]; Serpina3n [HPRD, Lit-BM-17, SPIKE; PMID 14668352]

Target: A6JM90
Identifier: A6JM90